KBase model GCF_000013705.1: D-Glutamine and D-glutamate metabolism
Organism: Methylobacillus flagellatus KT
3 reactions and 3 genes.
The model file names no subsystems; reactions are grouped by the subsystem or pathway that their identifiers have in BiGG, VMH, KEGG or MetaCyc, so a group may be only a fragment of its pathway.

reaction | equation | compartment | EC | gene rule | PMID
UDP-N-acetylmuramate:L-alanine ligase (ADP-forming) | ATP + L-Alanine + UDP-MurNAc -> ADP + Phosphate + H+ + UDP-N-acetylmuramoyl-L-alanine | cytosol | 6.3.2.8 | MFLA_RS11585 | -
UDP-N-acetylmuramoyl-L-alanine:D-glutamate ligase(ADP-forming) | ATP + D-Glutamate + UDP-N-acetylmuramoyl-L-alanine -> ADP + Phosphate + H+ + UDP-N-acetylmuramoyl-L-alanyl-D-glutamate | cytosol | 6.3.2.9 | MFLA_RS11605 | -
glutamate racemase | L-Glutamate <-> D-Glutamate | cytosol | 5.1.1.3 | MFLA_RS03190 | -